Protoporphyrin-IX biosynthesis in Neisseria shayeganii 871

Class: Porphyrin-containing compound metabolism. Proteins placed by automatic annotation (unreviewed entries).

Sub-pathway: 5-aminolevulinate from L-glutamyl-tRNA(Glu)
Step 1 of 2: glutamyl-tRNA reductase (EC 1.2.1.70). Genes: hemA (HMPREF9371_1708, G4CJB8)
  (S)-4-amino-5-oxopentanoate + tRNA(Glu) + NADP(+) = L-glutamyl-tRNA(Glu) + NADPH + H(+) [RHEA:12344]
Step 2 of 2: glutamate-1-semialdehyde 2,1-aminomutase (EC 5.4.3.8). Genes: hemL (HMPREF9371_0074, G4CEN5)
  (S)-4-amino-5-oxopentanoate = 5-aminolevulinate [RHEA:14265]

Sub-pathway: coproporphyrinogen-III from 5-aminolevulinate
Step 1 of 4: porphobilinogen synthase (EC 4.2.1.24). Genes: hemB (HMPREF9371_2163, G4CKM3)
  2 5-aminolevulinate = porphobilinogen + 2 H2O + H(+) [RHEA:24064]
Step 2 of 4: hydroxymethylbilane synthase (EC 2.5.1.61). Genes: hemC (HMPREF9371_2193, G4CKQ3)
  4 porphobilinogen + H2O = hydroxymethylbilane + 4 NH4(+) [RHEA:13185]
Step 3 of 4: uroporphyrinogen-III synthase (EC 4.2.1.75). Genes: hemD (HMPREF9371_1159, G4CHS0)
  hydroxymethylbilane = uroporphyrinogen III + H2O [RHEA:18965]
Step 4 of 4: uroporphyrinogen decarboxylase (EC 4.1.1.37). Genes: hemE (HMPREF9371_1694, G4CJA5)
  uroporphyrinogen III + 4 H(+) = coproporphyrinogen III + 4 CO2 [RHEA:19865]

Sub-pathway: protoporphyrinogen-IX from coproporphyrinogen-III (AdoMet route)
Step 1 of 1: coproporphyrinogen dehydrogenase (EC 1.3.98.3). Genes: hemN (HMPREF9371_1117, G4CHM8)
  coproporphyrinogen III + 2 S-adenosyl-L-methionine = protoporphyrinogen IX + 2 5'-deoxyadenosine + 2 L-methionine + 2 CO2 [RHEA:15425]

Sub-pathway: protoporphyrinogen-IX from coproporphyrinogen-III (O2 route)
Step 1 of 1: coproporphyrinogen oxidase (EC 1.3.3.3). Genes: hemF (HMPREF9371_0837, G4CGU8)
  coproporphyrinogen III + O2 + 2 H(+) = protoporphyrinogen IX + 2 CO2 + 2 H2O [RHEA:18257]

Sub-pathway: protoporphyrin-IX from protoporphyrinogen-IX
Step 1 of 1. Genes: HMPREF9371_1882 (G4CJU2)
  protoporphyrinogen IX + 3 A = protoporphyrin IX + 3 AH2 [RHEA:62000]
